Organism: Populus trichocarpa
Source: MapMan bin assignment (PLAZA 5.0)

Genes assigned to this bin (3):
- LOC18100640 (LRR receptor-like serine/threonine-protein kinase ERECTA)
- LOC7476769 (LRR receptor-like serine/threonine-protein kinase ERL1)
- LOC7482132 (LRR receptor-like serine/threonine-protein kinase ERL1)

MapMan bin: Phytohormone action > signalling peptides > CRP (cysteine-rich-peptide) category > EPF/EPFL-peptide activity > ERF-peptide receptor (ER)
Identifier: 11.10.2.3.2
Parent bin: Phytohormone action > signalling peptides > CRP (cysteine-rich-peptide) category > EPF/EPFL-peptide activity
